Ubiquinone biosynthesis in Mangrovibacter plantisponsor

Class: Cofactor biosynthesis. Proteins placed by automatic annotation (unreviewed entries).

Member: chorismate lyase (EC 4.1.3.40). Genes: ubiC (DES37_10940, A0A317PZ96)
  chorismate = 4-hydroxybenzoate + pyruvate [RHEA:16505]
Member: 4-hydroxybenzoate polyprenyltransferase (EC 2.5.1.39). Genes: ubiA (DES37_10941, A0A317PXH6)
  all-trans-octaprenyl diphosphate + 4-hydroxybenzoate = 4-hydroxy-3-(all-trans-octaprenyl)benzoate + diphosphate [RHEA:27782]
Member: 2-methoxy-6-polyprenyl-1,4-benzoquinol methylase (EC 2.1.1.201); demethylmenaquinone methyltransferase (EC 2.1.1.163). Genes: ubiE (DES37_11967, A0A317PNE4)
  a 2-methoxy-6-(all-trans-polyprenyl)benzene-1,4-diol + S-adenosyl-L-methionine = a 5-methoxy-2-methyl-3-(all-trans-polyprenyl)benzene-1,4-diol + S-adenosyl-L-homocysteine + H(+) [RHEA:28286]
  a 2-demethylmenaquinol + S-adenosyl-L-methionine = a menaquinol + S-adenosyl-L-homocysteine + H(+) [RHEA:42640]
Member: 4-hydroxy-3-polyprenylbenzoate decarboxylase (EC 4.1.1.98). Genes: ubiD (DES37_11975, A0A317PPD1)
  a 4-hydroxy-3-(all-trans-polyprenyl)benzoate + H(+) = a 2-(all-trans-polyprenyl)phenol + CO2 [RHEA:41680]
Member: 3-demethylubiquinol 3-O-methyltransferase (EC 2.1.1.64); 2-polyprenyl-6-hydroxyphenol methylase (EC 2.1.1.222). Genes: ubiG (DES37_105269, A0A317Q2F8)
  a 3-demethylubiquinol + S-adenosyl-L-methionine = a ubiquinol + S-adenosyl-L-homocysteine + H(+) [RHEA:44380]
  a 3-(all-trans-polyprenyl)benzene-1,2-diol + S-adenosyl-L-methionine = a 2-methoxy-6-(all-trans-polyprenyl)phenol + S-adenosyl-L-homocysteine + H(+) [RHEA:31411]
Other members. Genes: ubiJ (DES37_11968, A0A317PNR4), ubiB (DES37_11969, A0A317PNS0), ubiT (DES37_11176, A0A317PUV3), ubiU (DES37_11177, A0A317PUX3), ubiV (DES37_11178, A0A317PWZ0), DES37_10747 (A0A317PY31), DES37_101383 (A0A317Q739), ubiK (DES37_101531, A0A317Q8Q5), DES37_101384 (A0A317Q8U0)
